AMP biosynthesis via salvage pathway in Vagococcus acidifermentans

Class: Purine metabolism. Proteins placed by automatic annotation (unreviewed entries).

Sub-pathway: AMP from ADP
Step 1 of 1: adenylate kinase (EC 2.7.4.3). Genes: adk (CBF27_00355, A0A430B2M2)
  AMP + ATP = 2 ADP [RHEA:12973]

Sub-pathway: AMP from adenine
Step 1 of 1: adenine phosphoribosyltransferase (EC 2.4.2.7). Genes: apt (CBF27_09555, A0A430AS91)
  AMP + diphosphate = 5-phospho-alpha-D-ribose 1-diphosphate + adenine [RHEA:16609]
